Glutathione metabolism - Candidatus Nitrosacidococcus tergens
KEGG pathway ntg00480
Organism: Candidatus Nitrosacidococcus tergens (Prokaryotes > Bacteria > other Gammaproteobacteria > Nitrosacidococcus)
Genes are placed on KEGG's reference pathway by orthology. The organism may not use every step.
Class: Metabolism > Metabolism of other amino acids

## Reactions
L-Glutamate => gamma-L-Glutamyl-L-cysteine. ATP + L-Glutamate + L-Cysteine <=> ADP + Orthophosphate + gamma-L-Glutamyl-L-cysteine (R00894, EC 6.3.2.2). Catalysed by glutamate---cysteine ligase: gshA (NSCAC_0994).
NADPH + Glutathione disulfide => NADP+ + Glutathione. 2 Glutathione + NADP+ <=> Glutathione disulfide + NADPH + H+ (R00115, EC 1.8.1.7). Catalysed by glutathione reductase (NADPH): gor (NSCAC_0989).
Glutathione => Glutathione disulfide. Hydrogen peroxide + 2 Glutathione <=> Glutathione disulfide + 2 H2O (R00274, EC 1.11.1.9). Catalysed by glutathione peroxidase: bsaA (NSCAC_0319).
Glutathione => Cys-Gly + L-Glutamate. Glutathione + H2O <=> Cys-Gly + L-Glutamate (R00494, EC 3.4.19.13). Catalysed by gamma-glutamyltranspeptidase / glutathione hydrolase: ggt (NSCAC_1318).
Cys-Gly => Glycine + L-Cysteine. Cys-Gly + H2O <=> L-Cysteine + Glycine (R00899, EC 3.4.11.1, 3.4.11.2). Catalysed by leucyl aminopeptidase: pepA (NSCAC_0736); aminopeptidase N: pepN (NSCAC_0555).
Glutathione + L-Amino acid => (5-L-Glutamyl)-L-amino acid + Cys-Gly. Glutathione + L-Amino acid <=> Cys-Gly + (5-L-Glutamyl)-L-amino acid (R01262, EC 2.3.2.2). Catalysed by gamma-glutamyltranspeptidase / glutathione hydrolase: ggt.
RX + Glutathione => R-S-Glutathione. RX + Glutathione <=> Halide + R-S-Glutathione (R03522, EC 2.5.1.18). Catalysed by glutathione S-transferase: gst (NSCAC_0592).
R-S-Glutathione => R-S-Cysteinylglycine + L-Glutamate. R-S-Glutathione + H2O <=> R-S-Cysteinylglycine + L-Glutamate (R03916, EC 2.3.2.2). Catalysed by gamma-glutamyltranspeptidase / glutathione hydrolase: ggt.
R-S-Cysteinylglycine => S-Substituted L-cysteine + Glycine. R-S-Cysteinylglycine + H2O <=> S-Substituted L-cysteine + Glycine (R04951, EC 3.4.11.1, 3.4.11.2). Catalysed by leucyl aminopeptidase: pepA; aminopeptidase N: pepN.
NADP+ => NADPH. Isocitrate + NADP+ <=> 2-Oxoglutarate + CO2 + NADPH + H+ (R00267, EC 1.1.1.42). Catalysed by isocitrate dehydrogenase: icd (NSCAC_0452).
NADP+ => NADPH. 6-Phospho-D-gluconate + NADP+ <=> D-Ribulose 5-phosphate + CO2 + NADPH + H+ (R01528, EC 1.1.1.44). Catalysed by 6-phosphogluconate dehydrogenase: gnd (NSCAC_1176).
NADP+ => NADPH. beta-D-Glucose 6-phosphate + NADP+ <=> D-Glucono-1,5-lactone 6-phosphate + NADPH + H+ (R02736, EC 1.1.1.363, 1.1.1.49). Catalysed by glucose-6-phosphate 1-dehydrogenase: zwf (NSCAC_1177).
Putrescine => Spermidine. S-Adenosylmethioninamine + Putrescine <=> 5'-Methylthioadenosine + Spermidine (R01920, EC 2.5.1.16). Catalysed by spermidine synthase: speE (NSCAC_1385).
Cadaverine => Aminopropylcadaverine. S-Adenosylmethioninamine + Cadaverine <=> 5'-Methylthioadenosine + Aminopropylcadaverine (R08359, EC 2.5.1.16). Catalysed by spermidine synthase: speE.

## Compounds on the reference map, across all species
NADPH; NADP+; Acetyl-CoA; L-Glutamate; Glycine; Glutathione; Ascorbate; L-Ornithine; L-Cysteine; Glutathione disulfide; Putrescine; L-Amino acid; Spermidine; gamma-L-Glutamyl-L-cysteine; Spermine; RX; Cys-Gly; Cadaverine; 5-Oxoproline; Trypanothione; R-S-Glutathione; Trypanothione disulfide; Bis-gamma-glutamylcystine; (5-L-Glutamyl)-L-amino acid; Dehydroascorbate; S-Substituted L-cysteine; S-Substituted N-acetyl-L-cysteine; R-S-Cysteinylglycine; Glutathionylspermidine; Glutathionylspermine; Bis(glutathionyl)spermine; Bis(glutathionyl)spermine disulfide; Aminopropylcadaverine; Glutathionylaminopropylcadaverine; Homotrypanothione; Homotrypanothione disulfide; Tryparedoxin; Tryparedoxin disulfide

## Related pathways
Arginine biosynthesis; Alanine, aspartate and glutamate metabolism; Cysteine and methionine metabolism; Cyanoamino acid metabolism
